# Phenylalanine metabolism - Acidilobus saccharovorans
KEGG pathway asc00360
Organism: Acidilobus saccharovorans (Prokaryotes > Archaea > Thermoproteota > Acidilobus)
Derived from the reference map by orthology, which does not show that the pathway is active here.
Only part of this genome's gene assignments is listed here.
Class: Metabolism > Amino acid metabolism

[Reactions]
  Phenylpyruvate <=> L-Phenylalanine. L-Phenylalanine + 2-Oxoglutarate <=> Phenylpyruvate + L-Glutamate (R00694, EC 2.6.1.1). Catalysed by aspartate aminotransferase: ASAC_0616, ASAC_0828.
